# Protein biosynthesis > mRNA quality control > NGD No-Go Decay > Ribosome-associated Quality Control (RQC) complex > component RQC2

Organism: Lupinus albus
Source: MapMan bin assignment (PLAZA 5.0)

Genes assigned to this bin (1):
- Lalb_Chr18g0058501

Identifier: 17.3.3.2.3
Parent bin: Protein biosynthesis > mRNA quality control > NGD No-Go Decay > Ribosome-associated Quality Control (RQC) complex
